RNA biosynthesis > RNA polymerase II-dependent transcription > transcription initiation > TFIIh basal transcription factor complex
Schrenkiella parvula, MapMan bin assignment (PLAZA 5.0)

Identifier: 15.3.3.5
Parent bin: RNA biosynthesis > RNA polymerase II-dependent transcription > transcription initiation
Child terms with annotated genes: RNA biosynthesis > RNA polymerase II-dependent transcription > transcription initiation > TFIIh basal transcription factor complex > core module (8); RNA biosynthesis > RNA polymerase II-dependent transcription > transcription initiation > TFIIh basal transcription factor complex > CAK kinase module (5)

RNA biosynthesis > RNA polymerase II-dependent transcription > transcription initiation > TFIIh basal transcription factor complex > core module (8):
Sp1g02210 Sp1g03920 Sp1g11000 Sp1g16310 Sp5g24310 Sp7g00580 Sp7g17170 SpUn0010_0060

RNA biosynthesis > RNA polymerase II-dependent transcription > transcription initiation > TFIIh basal transcription factor complex > CAK kinase module (5):
- Sp1g16070
- Sp2g20780
- Sp5g21710
- Sp5g28870
- Sp7g28690
